One subsystem of EMBL GEMs Clostridium autoethanogenum DSM 10061, a genome-scale metabolic model of Clostridium autoethanogenum DSM 10061: 14 reactions and 23 genes.
The model file names no subsystems; reactions are grouped by the subsystem or pathway that their identifiers have in BiGG, VMH, KEGG or MetaCyc, so a group may be only a fragment of its pathway.

reaction | equation | compartment | EC | gene rule | PMID
Aspartate kinase | L-Aspartate + ATP <=> 4-Phospho-L-aspartate + ADP | cytosol | 2.7.2.4 | WP_013239918.1 | -
Aspartate-semialdehyde dehydrogenase | L-Aspartate 4-semialdehyde + NADP+ + Phosphate <=> 4-Phospho-L-aspartate + H+ + NADPH | cytosol | 1.2.1.11 | WP_023162199.1 | -
L-allo-threonine dehydrogenase | L-Allo-threonine + NADP+ <=> L-2-Amino-3-oxobutanoate + H+ + NADPH | cytosol | 1.1.1.381 | WP_013238081.1 or WP_023161957.1 | -
Homoserine dehydrogenase (NADPH) | L-Homoserine + NADP+ <=> L-Aspartate 4-semialdehyde + H+ + NADPH | cytosol | 1.1.1.3 | WP_013237385.1 or WP_023163007.1 | -
Dihydrodipicolinate synthase | L-Aspartate 4-semialdehyde + Pyruvate => 2,3-Dihydrodipicolinate + H+ + 2 H2O | cytosol | - | WP_013237066.1 or WP_023162198.1 or WP_023162650.1 | -
Dihydrodipicolinate reductase (NADPH) | 2,3-Dihydrodipicolinate + H+ + NADPH => NADP+ + 2,3,4,5-Tetrahydrodipicolinate | cytosol | 1.3.1.26 | WP_023162197.1 or WP_029169931.1 | -
Tetrahydrodipicolinate succinylase | H2O + Succinyl-CoA + 2,3,4,5-Tetrahydrodipicolinate => CoA + N-Succinyl-2-L-amino-6-oxoheptanedioate | cytosol | 2.3.1.117 | WP_023162203.1 | -
Succinyldiaminopimelate transaminase | 2-Oxoglutarate + N-Succinyl-LL-2,6-diaminoheptanedioate <=> L-Glutamate + N-Succinyl-2-L-amino-6-oxoheptanedioate | cytosol | 2.6.1.17 | WP_013238801.1 | -
Homoserine kinase | ATP + L-Homoserine => ADP + H+ + O-Phospho-L-homoserine | cytosol | 2.7.1.39 | WP_023162864.1 | -
Threonine synthase | H2O + O-Phospho-L-homoserine => Phosphate + L-Threonine | cytosol | 4.2.3.1 | WP_013239947.1 or WP_013240625.1 | -
Succinyl-diaminopimelate desuccinylase | H2O + N-Succinyl-LL-2,6-diaminoheptanedioate => LL-2,6-Diaminoheptanedioate + Succinate | cytosol | 3.5.1.18 | WP_013239029.1 or WP_013239633.1 or WP_023163436.1 | -
Diaminopimelate epimerase | LL-2,6-Diaminoheptanedioate <=> Meso-2,6-Diaminoheptanedioate | cytosol | 5.1.1.7 | WP_013237741.1 | -
Diaminopimelate decarboxylase | Meso-2,6-Diaminoheptanedioate + H+ => CO2 + L-Lysine | cytosol | 4.1.1.20 | WP_023162410.1 | -
Lysine decarboxylase | H+ + L-Lysine => 1,5-Diaminopentane + CO2 | cytosol | 4.1.1.18 | WP_013236828.1 or WP_013240050.1 | -

Genes: WP_023162199.1, WP_013239918.1, WP_013238081.1, WP_023161957.1, WP_023162410.1, WP_013237741.1, WP_023162197.1, WP_029169931.1, WP_013237066.1, WP_023162198.1, WP_023162650.1, WP_013237385.1, WP_023163007.1, WP_023162864.1, WP_013236828.1, WP_013240050.1, WP_013239029.1, WP_013239633.1, WP_023163436.1, WP_013238801.1, WP_023162203.1, WP_013239947.1, WP_013240625.1

Subsystem: Threonine and Lysine Metabolism